One subsystem of EMBL GEMs Oceanobacillus oncorhynchi Oc5, a genome-scale metabolic model of Oceanobacillus oncorhynchi Oc5: 46 reactions and 19 genes.
The model file names no subsystems; reactions are grouped by the subsystem or pathway that their identifiers have in BiGG, VMH, KEGG or MetaCyc, so a group may be only a fragment of its pathway.

1. Acyl-CoA dehydrogenase (butanoyl-CoA), EC 1.3.99.3
   Butanoyl-CoA + FAD ⇌ Crotonoyl-CoA + FADH2  (cytosol)
   Genes: WP_042530455.1

2. 3-hydroxyacyl-CoA dehydratase (3-hydroxybutanoyl-CoA), EC 4.2.1.55
   (S)-3-Hydroxybutanoyl-CoA ⇌ Crotonoyl-CoA + H2O  (cytosol)
   Genes: WP_042529975.1 or WP_042532612.1

3. Acyl-CoA dehydrogenase (hexanoyl-CoA), EC 1.3.99.3
   FAD + Hexanoyl-CoA (n-C6:0CoA) ⇌ FADH2 + Trans-Hex-2-enoyl-CoA  (cytosol)
   Genes: WP_042530455.1

4. 3-hydroxyacyl-CoA dehydratase (3-hydroxyhexanoyl-CoA), EC 4.2.1.74
   (S)-3-Hydroxyhexanoyl-CoA ⇌ H2O + Trans-Hex-2-enoyl-CoA  (cytosol)
   Genes: WP_042529975.1 or WP_042532612.1 or WP_042533823.1 or WP_084612983.1

5. Acyl-CoA dehydrogenase (octanoyl-CoA), EC 1.3.99.3
   FAD + Octanoyl-CoA (n-C8:0CoA) ⇌ FADH2 + Trans-Oct-2-enoyl-CoA  (cytosol)

6. 3-hydroxyacyl-CoA dehydratase (3-hydroxyoctanoyl-CoA), EC 4.2.1.74
   (S)-3-Hydroxyoctanoyl-CoA ⇌ H2O + Trans-Oct-2-enoyl-CoA  (cytosol)
   Genes: WP_042529975.1 or WP_042532612.1 or WP_042533823.1 or WP_084612983.1

7. 3-cis-2-trans-enoyl-CoA isomerase, EC 5.3.3.8
   Tetradecenoyl-CoA (n-C14:1CoA) ⇌ Trans-Tetradec-2-enoyl-CoA  (cytosol)
   Genes: WP_042529975.1 or WP_042532612.1 or WP_084613011.1

8. 3-hydroxyacyl-CoA dehydratase (3-hydroxytetradecanoyl-CoA), EC 4.2.1.74
   (S)-3-Hydroxytetradecanoyl-CoA ⇌ H2O + Trans-Tetradec-2-enoyl-CoA  (cytosol)
   Genes: WP_042529975.1 or WP_042532612.1 or WP_042533823.1 or WP_084612983.1

9. 3-cis-2-trans-enoyl-CoA isomerase, EC 5.3.3.8
   Hexadecenoyl-CoA (n-C16:1CoA) ⇌ Trans-Hexadec-2-enoyl-CoA  (cytosol)
   Genes: WP_042529975.1 or WP_042532612.1 or WP_084613011.1

10. 3-hydroxyacyl-CoA dehydratase (3-hydroxyhexadecanoyl-CoA), EC 4.2.1.74
   (S)-3-Hydroxyhexadecanoyl-CoA ⇌ H2O + Trans-Hexadec-2-enoyl-CoA  (cytosol)
   Genes: WP_042529975.1 or WP_042532612.1 or WP_042533823.1 or WP_084612983.1

11. 3-cis-2-trans-enoyl-CoA isomerase, EC 5.3.3.8
   Octadecenoyl-CoA (n-C18:1CoA) ⇌ Trans-Octadec-2-enoyl-CoA  (cytosol)
   Genes: WP_042529975.1 or WP_042532612.1 or WP_084613011.1

12. 3-hydroxyacyl-CoA dehydratase (3-hydroxyoctadecanoyl-CoA), EC 4.2.1.134
   (S)-3-Hydroxyoctadecanoyl-CoA ⇌ H2O + Trans-Octadec-2-enoyl-CoA  (cytosol)
   Genes: WP_042529975.1 or WP_042532612.1

13. Acetyl-CoA C-acetyltransferase, EC 2.3.1.9
   2 Acetyl-CoA ⇌ Acetoacetyl-CoA + CoA  (cytosol)
   Genes: WP_042529441.1 or WP_042529969.1 or WP_042530776.1

14. 3-hydroxyacyl-CoA dehydrogenase (acetoacetyl-CoA), EC 1.1.1.35
   Acetoacetyl-CoA + H+ + NADH ⇌ (S)-3-Hydroxybutanoyl-CoA + NAD+  (cytosol)
   Genes: WP_042533941.1

15. 3-hydroxyacyl-CoA dehydrogenase (acetoacetyl-CoA), EC 1.1.1.35
   (S)-3-Hydroxybutanoyl-CoA + NAD+ → Acetoacetyl-CoA + H+ + NADH  (cytosol)
   Genes: WP_084613011.1

16. 3-ketoacyl-CoA thiolase, EC 2.3.1.9
   Acetoacetyl-CoA + CoA → 2 Acetyl-CoA  (cytosol)
   Genes: WP_042529969.1

17. Acetyl-CoA C-acyltransferase (butanoyl-CoA) (r), EC 2.3.1.9
   Acetyl-CoA + Butanoyl-CoA ⇌ 3-Oxohexanoyl-CoA + CoA  (cytosol)
   Genes: WP_042529969.1 or WP_042530538.1 or WP_042530776.1

18. 3-hydroxyacyl-CoA dehydrogenase (3-oxohexanoyl-CoA), EC 1.1.1.35
   3-Oxohexanoyl-CoA + H+ + NADH ⇌ (S)-3-Hydroxyhexanoyl-CoA + NAD+  (cytosol)
   Genes: WP_042530537.1 or WP_042533941.1

19. 3-hydroxyacyl-CoA dehydrogenase (3-oxohexanoyl-CoA), EC 1.1.1.35
   (S)-3-Hydroxyhexanoyl-CoA + NAD+ → 3-Oxohexanoyl-CoA + H+ + NADH  (cytosol)
   Genes: WP_084613011.1

20. Acetyl-CoA C-acyltransferase (hexanoyl-CoA) (r), EC 2.3.1.9
   Acetyl-CoA + Hexanoyl-CoA (n-C6:0CoA) ⇌ 3-Oxooctanoyl-CoA + CoA  (cytosol)
   Genes: WP_042529969.1 or WP_042530538.1 or WP_042530776.1

21. 3-hydroxyacyl-CoA dehydrogenase (3-oxooctanoyl-CoA), EC 1.1.1.35
   3-Oxooctanoyl-CoA + H+ + NADH ⇌ (S)-3-Hydroxyoctanoyl-CoA + NAD+  (cytosol)
   Genes: WP_042530537.1 or WP_042533941.1

22. 3-hydroxyacyl-CoA dehydrogenase (3-oxooctanoyl-CoA), EC 1.1.1.35
   (S)-3-Hydroxyoctanoyl-CoA + NAD+ → 3-Oxooctanoyl-CoA + H+ + NADH  (cytosol)
   Genes: WP_084613011.1

23. Acetyl-CoA C-acyltransferase (octanoyl-CoA) (r), EC 2.3.1.9
   Acetyl-CoA + Octanoyl-CoA (n-C8:0CoA) ⇌ 3-Oxodecanoyl-CoA + CoA  (cytosol)
   Genes: WP_042529969.1 or WP_042530538.1 or WP_042530776.1

24. 3-hydroxyacyl-CoA dehydrogenase (3-oxodecanoyl-CoA), EC 1.1.1.35
   3-Oxodecanoyl-CoA + H+ + NADH ⇌ (S)-3-Hydroxydecanoyl-CoA + NAD+  (cytosol)
   Genes: WP_042530537.1 or WP_042533941.1

25. 3-hydroxyacyl-CoA dehydratase (3-hydroxydecanoyl-CoA), EC 4.2.1.74
   (S)-3-Hydroxydecanoyl-CoA ⇌ Trans-Dec-2-enoyl-CoA + H2O  (cytosol)
   Genes: WP_042529975.1 or WP_042532612.1 or WP_042533823.1 or WP_084612983.1

26. Acyl-CoA dehydrogenase (decanoyl-CoA), EC 1.3.99.3
   Decanoyl-CoA (n-C10:0CoA) + FAD ⇌ Trans-Dec-2-enoyl-CoA + FADH2  (cytosol)

27. 3-hydroxyacyl-CoA dehydrogenase (3-oxodecanoyl-CoA), EC 1.1.1.35
   (S)-3-Hydroxydecanoyl-CoA + NAD+ → 3-Oxodecanoyl-CoA + H+ + NADH  (cytosol)
   Genes: WP_084613011.1

28. Acetyl-CoA C-acyltransferase (dodecanoyl-CoA) (r), EC 2.3.1.9
   Acetyl-CoA + Dodecanoyl-CoA (n-C12:0CoA) ⇌ 3-Oxotetradecanoyl-CoA + CoA  (cytosol)
   Genes: WP_042529969.1 or WP_042530776.1

29. 3-hydroxyacyl-CoA dehydrogenase (3-oxotetradecanoyl-CoA), EC 1.1.1.35
   3-Oxotetradecanoyl-CoA + H+ + NADH ⇌ (S)-3-Hydroxytetradecanoyl-CoA + NAD+  (cytosol)
   Genes: WP_042530537.1 or WP_042533941.1

30. 3-hydroxyacyl-CoA dehydrogenase (3-oxotetradecanoyl-CoA), EC 1.1.1.35
   (S)-3-Hydroxytetradecanoyl-CoA + NAD+ → 3-Oxotetradecanoyl-CoA + H+ + NADH  (cytosol)
   Genes: WP_084613011.1

31. Acetyl-CoA C-acyltransferase (tetradecanoyl-CoA) (r), EC 2.3.1.9
   Acetyl-CoA + Tetradecanoyl-CoA (n-C14:0CoA) ⇌ 3-Oxohexadecanoyl-CoA + CoA  (cytosol)
   Genes: WP_042529969.1 or WP_042530538.1 or WP_042530776.1

32. 3-hydroxyacyl-CoA dehydrogenase (3-oxohexadecanoyl-CoA), EC 1.1.1.35
   3-Oxohexadecanoyl-CoA + H+ + NADH ⇌ (S)-3-Hydroxyhexadecanoyl-CoA + NAD+  (cytosol)
   Genes: WP_042530537.1 or WP_042533941.1

33. 3-hydroxyacyl-CoA dehydrogenase (3-oxohexadecanoyl-CoA), EC 1.1.1.35
   (S)-3-Hydroxyhexadecanoyl-CoA + NAD+ → 3-Oxohexadecanoyl-CoA + H+ + NADH  (cytosol)
   Genes: WP_084613011.1

34. Acetyl-CoA acyltransferase (hexadecanoyl-CoA), (r)
   3-Oxooctadecanoyl-CoA + CoA ⇌ Acetyl-CoA + Palmitoyl-CoA (n-C16:0CoA)  (cytosol)
   Genes: WP_042529969.1 or WP_042530776.1

35. Acetyl-CoA carboxylase, EC 6.4.1.2
   Acetyl-CoA + ATP + Bicarbonate → ADP + H+ + Malonyl-CoA + Phosphate  (cytosol)
   Genes: WP_042534104.1 and WP_042534708.1 and WP_042534709.1 and WP_042535346.1 and WP_042535348.1

36. Malonyl-CoA-ACP transacylase, EC 2.3.1.86
   Acyl carrier protein + Malonyl-CoA ⇌ CoA + Malonyl-[acyl-carrier protein]  (cytosol)

37. Beta-ketoacyl-ACP synthase, EC 2.3.1.86
   Acetyl-ACP + H+ + Malonyl-[acyl-carrier protein] → Acyl carrier protein + Acetoacetyl-ACP + CO2  (cytosol)
   Genes: WP_042531499.1

38. Acetyl-CoA ACP transacylase, EC 2.3.1.86
   Acyl carrier protein + Acetyl-CoA ⇌ Acetyl-ACP + CoA  (cytosol)
   Genes: WP_042531499.1

39. Beta-ketoacyl-ACP synthase (2), EC 2.3.1.180
   Acetyl-CoA + H+ + Malonyl-[acyl-carrier protein] → Acetoacetyl-ACP + CO2 + CoA  (cytosol)
   Genes: WP_042531499.1

40. 3-hydroxy-myristoyl-ACP synthesis
   Dodecanoyl-ACP (n-C12:0ACP) + 2 H+ + Malonyl-[acyl-carrier protein] + NADPH → (R)-3-Hydroxytetradecanoyl-[acyl-carrier protein] + Acyl carrier protein + CO2 + NADP+  (cytosol)
   Genes: WP_042531499.1 and WP_042532129.1

41. Malonyl-ACP decarboxylase, EC 4.1.1.87
   H+ + Malonyl-[acyl-carrier protein] → Acetyl-ACP + CO2  (cytosol)
   Genes: WP_042531499.1

42. Acetyl-CoA C-acyltransferase (decanoyl-CoA) (r), EC 2.3.1.9
   3-Oxododecanoyl-CoA + CoA → Acetyl-CoA + Decanoyl-CoA (n-C10:0CoA)  (cytosol)
   Genes: WP_042529969.1 or WP_042530776.1

43. 3-hydroxyacyl-CoA dehydrogenase (3-oxododecanoyl-CoA), EC 1.1.1.35
   3-Oxododecanoyl-CoA + H+ + NADH ⇌ (S)-3-Hydroxydodecanoyl-CoA + NAD+  (cytosol)
   Genes: WP_042530537.1 or WP_042533941.1

44. 3-hydroxyacyl-CoA dehydrogenase (3-oxododecanoyl-CoA), EC 1.1.1.35
   (S)-3-Hydroxydodecanoyl-CoA + NAD+ → 3-Oxododecanoyl-CoA + H+ + NADH  (cytosol)
   Genes: WP_084613011.1

45. 3-hydroxyacyl-CoA dehydrogenase (3-oxooctadecanoyl-CoA), peroxisomal, EC 1.1.1.35
   3-Oxooctadecanoyl-CoA + H+ + NADH ⇌ (S)-3-Hydroxyoctadecanoyl-CoA + NAD+  (cytosol)
   Genes: WP_042533941.1

46. 3-hydroxyacyl-CoA dehydrogenase (3-oxooctadecanoyl-CoA), EC 1.1.1.35
   (S)-3-Hydroxyoctadecanoyl-CoA + NAD+ → 3-Oxooctadecanoyl-CoA + H+ + NADH  (cytosol)
   Genes: WP_084613011.1

Genes: WP_042529441.1, WP_042529969.1, WP_042530776.1, WP_042530538.1, WP_042534104.1, WP_042534708.1, WP_042534709.1, WP_042535346.1, WP_042535348.1, WP_042530455.1, WP_042531499.1, WP_042529975.1, WP_042532612.1, WP_084613011.1, WP_042533823.1, WP_084612983.1, WP_042533941.1, WP_042530537.1, WP_042532129.1

Subsystem: Membrane Lipid Metabolism